Organism: Halarcobacter ebronensis. Proteins placed by automatic annotation (unreviewed entries).

Other members. Genes: pdxH (CRV07_14135, A0A4Q1AKG8)

Pathway: pyridoxal 5'-phosphate salvage (cofactor metabolism) in Halarcobacter ebronensis.
